A KEGG organism pathway
Organism: Flagellimonas cixiensis (Prokaryotes > Bacteria > Bacteroidota > Flagellimonas)
The steps and any description are KEGG's general ones. This genome's genes are matched to them by orthology.
Only part of this genome's gene assignments is listed here.

## Reactions
* GTP => 2,5-Diamino-6-(5-phospho-D-ribosylamino)pyrimidin-4(3H)-one. GTP + 4 H2O <=> Formate + 2,5-Diamino-6-(5-phospho-D-ribosylamino)pyrimidin-4(3H)-one + 2 Orthophosphate (R00425, EC 3.5.4.25). Catalysed by 3,4-dihydroxy 2-butanone 4-phosphate synthase / GTP cyclohydrolase II: ribB (ABT310_14545).
* 2,5-Diamino-6-(5-phospho-D-ribosylamino)pyrimidin-4(3H)-one => 5-Amino-6-(5'-phosphoribosylamino)uracil. 2,5-Diamino-6-(5-phospho-D-ribosylamino)pyrimidin-4(3H)-one + H2O <=> 5-Amino-6-(5'-phosphoribosylamino)uracil + Ammonia (R03459, EC 3.5.4.26). Catalysed by diaminohydroxyphosphoribosylaminopyrimidine deaminase / 5-amino-6-(5-phosphoribosylamino)uracil reductase: ribD (ABT310_15055).
* 5-Amino-6-(5'-phosphoribosylamino)uracil => 5-Amino-6-(5'-phospho-D-ribitylamino)uracil. 5-Amino-6-(5'-phospho-D-ribitylamino)uracil + NADP+ <=> 5-Amino-6-(5'-phosphoribosylamino)uracil + NADPH + H+ (R03458, EC 1.1.1.193). Catalysed by diaminohydroxyphosphoribosylaminopyrimidine deaminase / 5-amino-6-(5-phosphoribosylamino)uracil reductase: ribD.
* D-Ribulose 5-phosphate => L-3,4-Dihydroxybutan-2-one 4-phosphate. D-Ribulose 5-phosphate <=> L-3,4-Dihydroxybutan-2-one 4-phosphate + Formate (R07281, EC 4.1.99.12). Catalysed by 3,4-dihydroxy 2-butanone 4-phosphate synthase / GTP cyclohydrolase II: ribB.
* 5-Amino-6-(1-D-ribitylamino)uracil + L-3,4-Dihydroxybutan-2-one 4-phosphate => 6,7-Dimethyl-8-(D-ribityl)lumazine. 5-Amino-6-(1-D-ribitylamino)uracil + L-3,4-Dihydroxybutan-2-one 4-phosphate <=> 6,7-Dimethyl-8-(D-ribityl)lumazine + 2 H2O + Orthophosphate (R04457, EC 2.5.1.78). Catalysed by 6,7-dimethyl-8-ribityllumazine synthase: ribH (ABT310_01205).

Name of this pathway: Riboflavin metabolism - Flagellimonas cixiensis
KEGG pathway fcx00740
Class: Metabolism > Metabolism of cofactors and vitamins
